Signaling by NTRK2 (TRKB)

Organism: Canis familiaris
Source: Reactome R-CFA-9006115; GO: neurotrophin TRK receptor signaling pathway (GO:0048011)

Inferred computationally, by protein orthology, from the curated human pathway; names of forms and residue numbers follow that pathway's proteins.

PMID: 16223723, 18457658, 10833508, 27216821, 23785422, 19927149, 28335430, 24845182

Parent pathway: Signaling by NTRKs
Sub-pathways:
- Activated NTRK2 signals through PLCG1
- Activated NTRK2 signals through FRS2 and FRS3
- Activated NTRK2 signals through FYN

Genes (sub-pathways included) (10): BDNF, DOCK3, FRS2, FYN, GRB2, NTF4, NTRK2, PLCG1, RAC1, SOS1